A KEGG organism pathway
Organism: Pantoea stewartii subsp. stewartii (Prokaryotes > Bacteria > Enterobacteria > Pantoea)
Derived from the reference map by orthology, which does not show that the pathway is active here.

Reactions
* Phenylpyruvate <=> L-Phenylalanine. L-Phenylalanine + 2-Oxoglutarate <=> Phenylpyruvate + L-Glutamate (R00694, EC 2.6.1.1, 2.6.1.57, 2.6.1.9). Catalysed by aspartate aminotransferase: DSJ_09630; histidinol-phosphate aminotransferase: DSJ_15870; aromatic-amino-acid transaminase: DSJ_03130.
* D-Phenylalanine => Phenylpyruvate. D-Phenylalanine + H2O + Quinone <=> Phenylpyruvate + Ammonia + Hydroquinone (R01374, EC 1.4.5.1). Catalysed by D-amino-acid dehydrogenase: DSJ_01430, DSJ_14870.
* L-Phenylalanine => N-Acetyl-L-phenylalanine. Acetyl-CoA + L-Phenylalanine <=> CoA + N-Acetyl-L-phenylalanine (R00693, EC 2.3.1.53). Catalysed by L-phenylalanine/L-methionine N-acetyltransferase: DSJ_01155, DSJ_01675.

This pathway is Phenylalanine metabolism - Pantoea stewartii subsp. stewartii.
KEGG pathway pstw00360
Class: Metabolism > Amino acid metabolism
